signalling > receptor kinases > leucine rich repeat VIII
Eucalyptus grandis, MapMan bin assignment (MapMan 3, Phytozome 201)

Identifier: 30.2.8
Parent bin: signalling > receptor kinases
Child terms with annotated genes: signalling > receptor kinases > leucine rich repeat VIII > VIII-2 (10)

signalling > receptor kinases > leucine rich repeat VIII > VIII-2 (10):
EUGRSUZ_F01347, LOC104425462, EUGRSUZ_L03075, EUGRSUZ_K01728, EUGRSUZ_F01303, EUGRSUZ_F04306, LOC104429962, EUGRSUZ_F01333, EUGRSUZ_L00813, EUGRSUZ_K01786
